# Homologous recombination - Dermacentor silvarum
KEGG pathway dsv03440
Organism: Dermacentor silvarum (Eukaryotes > Animals > other Arthropods > Chelicerates)
The steps and any description are KEGG's general ones. This genome's genes are matched to them by orthology.
Class: Genetic Information Processing > Replication and repair

## Interactions and regulation (reference wiring, genes placed by orthology)
119461848 [ATM] phosphorylates 119441871 [BRCA1]/119441873 [BRCA1].
119441871 [BRCA1]/119441873 [BRCA1] binds 119444891 [BRIP1] and 119443043 [BARD1].
119441871 [BRCA1]/119441873 [BRCA1] is linked to 119448572 [BRCA2] and Sem1 (relation type not given).
119444891 [BRIP1] binds 119435760 [TOPBP1].
119448572 [BRCA2] binds Sem1.
rad50 binds mre11.
rad50 is linked to 119442616 [NBN] (relation type not given).
119432943 [BABAM] binds 119457514 [BRE] and 119453145 [BRCC3]/119457792 [BRCC3].

## Genes
mtSSB (119436737): single-stranded DNA-binding protein, mitochondrial [K03111]
rad50 (119446041): DNA repair protein RAD50 [K10866; EC 3.6.-.-]
mre11 (119453081): LOW QUALITY PROTEIN: double-strand break repair protein MRE11-like [K10865]
119442616: nibrin [K10867]
119461848: serine-protein kinase ATM [K04728; EC 2.7.11.1]
119441871: uncharacterized protein LOC119441871 [K10605; EC 2.3.2.27]
119441873: uncharacterized protein LOC119441873 [K10605; EC 2.3.2.27]
119443043: BRCA1-associated RING domain protein 1 [K10683]
119444891: LOW QUALITY PROTEIN: Fanconi anemia group J protein-like [K15362; EC 5.6.2.3]
119435760: DNA topoisomerase 2-binding protein 1 [K10728]
119432943: BRISC and BRCA1-A complex member 1-like [K20776]
119457514: BRISC and BRCA1-A complex member 2 [K12173]
119453145: lys-63-specific deubiquitinase BRCC36 [K11864; EC 3.4.19.-]
119457792: lys-63-specific deubiquitinase BRCC36-like [K11864; EC 3.4.19.-]
119448572: LOW QUALITY PROTEIN: uncharacterized protein LOC119448572 [K08775]
Sem1 (119455165): 26S proteasome complex subunit SEM1-like [K10881]
RpA-70 (119446216): LOW QUALITY PROTEIN: replication protein A 70 kDa DNA-binding subunit-like [K07466]
RPA2 (119442067): replication protein A 32 kDa subunit-A-like [K10739]
119441331: replication protein A 14 kDa subunit [K10740]
spn-A (119464341): DNA repair protein RAD51 homolog 1 [K04482]
119432769: DNA repair protein RAD51 homolog 3-like [K10870]
119445829: DNA repair protein RAD51 homolog 3 [K10870]
119464602: DNA repair protein RAD51 homolog 4 [K10871]
119457819: DNA repair protein XRCC3 [K10880]
okr (119433394): DNA repair and recombination protein RAD54-like [K10875; EC 5.6.2.-]
119446650: DNA repair and recombination protein RAD54B [K10877; EC 5.6.2.-]
119431543: uncharacterized protein LOC119431543 [K02327; EC 2.7.7.7]
PolD1 (119450738): DNA polymerase delta catalytic subunit-like [K02327; EC 2.7.7.7]
PolD2 (119453189): DNA polymerase delta subunit 2 [K02328]
119450736: DNA polymerase delta subunit 3-like [K03504]
Blm (119453238): Bloom syndrome protein homolog [K10901; EC 5.6.2.4]
Top3alpha (119455262): DNA topoisomerase 3-alpha-like isoform X1 [K03165; EC 5.6.2.1]
Top3beta (119464595): DNA topoisomerase 3-beta-1 isoform X1 [K03165; EC 5.6.2.1]
mus81 (119457944): crossover junction endonuclease MUS81-like isoform X1 [K08991; EC 3.1.22.-]
119453447: crossover junction endonuclease EME1 isoform X2 [K10882; EC 3.1.22.-]
119454151: uncharacterized protein LOC119454151 [K10882; EC 3.1.22.-]
